A KEGG organism pathway
Organism: Limosilactobacillus fermentum F-6 (Prokaryotes > Bacteria > Bacilli > Limosilactobacillus)
The steps and any description are KEGG's general ones. This genome's genes are matched to them by orthology.

## Reactions
L-Selenocysteine => L-Alanine + Hydrogen selenide. L-Selenocysteine + Reduced acceptor <=> Hydrogen selenide + L-Alanine + Acceptor (R03599, EC 4.4.1.16). Catalysed by cysteine desulfurase / selenocysteine lyase: LBFF_1199.
L-Selenocysteine => L-Selenocystathionine. O-Phosphorylhomoserine + L-Selenocysteine <=> L-Selenocystathionine + Orthophosphate (R04944, EC 2.5.1.48). Catalysed by cystathionine gamma-synthase: LBFF_0856.
L-Selenocystathionine => Selenohomocysteine. L-Selenocystathionine + H2O <=> Selenohomocysteine + Ammonia + Pyruvate (R04941, EC 4.4.1.13). Catalysed by cysteine-S-conjugate beta-lyase: LBFF_1066, LBFF_0855; cysteine-S-conjugate beta-lyase: LBFF_1008.
L-Selenomethionine => Selenomethionyl-tRNA(Met). ATP + L-Selenomethionine + tRNA(Met) <=> AMP + Diphosphate + Selenomethionyl-tRNA(Met) (R04773, EC 6.1.1.10). Catalysed by methionyl-tRNA synthetase: LBFF_0201.
L-Selenocysteine => L-Selenocystathionine. O-Succinyl-L-homoserine + L-Selenocysteine <=> L-Selenocystathionine + Succinate (R04946, EC 2.5.1.48). Catalysed by cystathionine gamma-synthase: LBFF_0856.
Selenite => Hydrogen selenide. Hydrogen selenide + 3 NADP+ + 3 H2O <=> Selenite + 3 NADPH + 5 H+ (R03596, EC 1.8.1.9). Catalysed by thioredoxin reductase (NADPH): LBFF_0367, LBFF_0447.
Methylselenic acid => Methaneselenol. 2 NADPH + 2 H+ + Methylselenic acid <=> 2 NADP+ + 2 H2O + Methaneselenol (R09372, EC 1.8.1.9). Catalysed by thioredoxin reductase (NADPH): LBFF_0367, LBFF_0447.

The pathway described above: Selenocompound metabolism - Limosilactobacillus fermentum F-6
KEGG pathway lff00450
Class: Metabolism > Metabolism of other amino acids
